Predicted complex AKTIP-FHIP1A-FHIP1B-HOOK1 and others
Organism: Homo sapiens
Complex Portal accession: CPX-17941

Components:
FHIP1A (FHF complex subunit HOOK-interacting protein 1A, UniProt Q05DH4)
HOOK3 (Protein Hook homolog 3, UniProt Q86VS8)
FHIP1B (FHF complex subunit HOOK-interacting protein 1B, UniProt Q8N612)
AKTIP (AKT-interacting protein, UniProt Q9H8T0)
HOOK1 (Protein Hook homolog 1, UniProt Q9UJC3)

hu.MAP: huMAP3_03865.1
Evidence: machine learning method evidence used in automatic assertion (ECO:0008004)